Ligand: DKK4
Organism: Pan troglodytes

Receptors in cell-cell communication lists:
1. KREMEN1: listed by ConnectomeDB2025; inferred from the human pair; PMID 29925589
2. KREMEN2: listed by ConnectomeDB2025; inferred from the human pair; PMID 12527209
3. LRP6: listed by ConnectomeDB2025; inferred from the human pair; PMID 29925589